A KEGG organism pathway
Organism: Ruegeria sp. THAF33 (Prokaryotes > Bacteria > Alphaproteobacteria > Ruegeria)
The steps and any description are KEGG's general ones. This genome's genes are matched to them by orthology.

Reaction sequence 1:
Step 1: D-Glucose 1-phosphate => dTDP-glucose. dTTP + D-Glucose 1-phosphate <=> Diphosphate + dTDP-glucose (R02328, EC 2.7.7.24). Catalysed by glucose-1-phosphate thymidylyltransferase: rmlA2 (FIU92_20255).
Step 2: dTDP-glucose => dTDP-4-oxo-6-deoxy-D-glucose. dTDP-glucose <=> dTDP-4-oxo-6-deoxy-D-glucose + H2O (R06513, EC 4.2.1.46). Catalysed by dTDP-glucose 4,6-dehydratase: rfbB (FIU92_20265).
Step 3: dTDP-4-oxo-6-deoxy-D-glucose <=> dTDP-4-dehydro-beta-L-rhamnose (R06514, EC 5.1.3.13). Catalysed by dTDP-4-dehydrorhamnose 3,5-epimerase: rfbC (FIU92_20270).
Step 4: dTDP-4-dehydro-beta-L-rhamnose => dTDP-L-rhamnose. dTDP-L-rhamnose + NADP+ <=> dTDP-4-dehydro-beta-L-rhamnose + NADPH + H+ (R02777, EC 1.1.1.133). Catalysed by dTDP-4-dehydrorhamnose reductase: rfbD (FIU92_20260).

Compounds on the reference map, across all species:
D-Glucose 1-phosphate; dTDP-4-dehydro-beta-L-rhamnose; dTDP-glucose; dTDP-6-deoxy-beta-L-talose; dTDP-L-rhamnose; dTDP-4-amino-4,6-dideoxy-D-glucose; dTDP-D-glucuronate; dTDP-3,4-dioxo-2,6-dideoxy-D-glucose; dTDP-D-fucose; dTDP-4-dimethylamino-4,6-dideoxy-5-C-methyl-D-allose; dTDP-4-oxo-5-C-methyl-L-rhamnose; dTDP-4-amino-4,6-dideoxy-5-C-methyl-D-allose; dTDP-4-oxo-6-deoxy-D-glucose; dTDP-3-oxo-6-deoxy-D-glucose; dTDP-3-oxo-4,6-dideoxy-D-glucose; dTDP-3-amino-3,4,6-trideoxy-D-glucose; dTDP-D-desosamine; dTDP-6-deoxy-D-allose; dTDP-3-methyl-4-oxo-2,6-dideoxy-L-allose; dTDP-L-mycarose; Maltol; dTDP-L-megosamine; dTDP-L-olivose; dTDP-L-oleandrose; dTDP-4-oxo-2,6-dideoxy-D-glucose; dTDP-3-amino-3,6-dideoxy-D-glucose; dTDP-4-oxo-6-deoxy-D-allose; dTDP-4-oxo-2,6-dideoxy-L-mannose; dTDP-4-oxo-2,6-dideoxy-D-allose; dTDP-D-mycaminose; dTDP-3-amino-2,3,6-trideoxy-4-keto-D-glucose; dTDP-5-dimethyl-L-lyxose; dTDP-3-oxo-2,6-dideoxy-D-glucose; dTDP-2,6-dideoxy-D-kanosamine; dTDP-D-angolosamine; dTDP-4-oxo-2,3,6-trideoxy-D-glucose; dTDP-4-amino-2,3,4,6-tetradeoxy-D-glucose; dTDP-D-forosamine; dTDP-3-methyl-4-oxo-2,6-dideoxy-D-glucose; dTDP-3-amino-3,6-dideoxy-alpha-D-galactopyranose; dTDP-3-dimethylamino-3,6-dideoxy-alpha-D-galactopyranose; dTDP-3-dehydro-6-deoxy-alpha-D-galactopyranose; dTDP-3-acetamido-3,6-dideoxy-alpha-D-galactopyranose; dTDP-alpha-D-fucofuranose; dTDP-3-O-methyl-4-oxo-2,6-dideoxy-L-mannose; dTDP-3-N,N-dimethylamino-2,3,6-trideoxy-4-keto-D-glucose; dTDP-3-N,N-dimethylamino-4-oxo-2,3,6-trideoxy-L-allose; dTDP-4-hydroxyamino-4,6-dideoxy-alpha-D-glucose; dTDP-4-deoxy-4-thio-alpha-D-digitoxose; dTDP-3-O-methyl-beta-L-rhamnose; dTDP-4-oxo-alpha-D-xylose; dTDP-4-oxo-2-deoxy-alpha-D-pentos-2-ene; dTDP-4-oxo-2-deoxy-beta-L-xylose; dTDP-4-amino-2,4-dideoxy-beta-L-xylose; dTDP-4-methylamino-2,4-dideoxy-beta-L-xylose; dTDP-4-ethylamino-3-O-methyl-2,4-dideoxy-L-threo-pentopyranose; dTDP-3-methyl-4-oxo-alpha-D-ribopyranose; dTDP-madurosamine

The pathway described above: Polyketide sugar unit biosynthesis - Ruegeria sp. THAF33
KEGG pathway rut00523
Class: Metabolism > Metabolism of terpenoids and polyketides

Modules complete in this genome:
dTDP-L-Rha biosynthesis, Glc-1P => dTDP-L-Rha (M00793)

Related pathways:
Novobiocin biosynthesis; Amino sugar and nucleotide sugar metabolism; Streptomycin biosynthesis
